Cell cycle organisation > mitosis and meiosis > meiotic recombination > DNA strand exchange
Lotus japonicus, MapMan bin assignment (PLAZA 5.0)

Identifier: 13.3.5.4
Parent bin: Cell cycle organisation > mitosis and meiosis > meiotic recombination
Child terms with annotated genes: Cell cycle organisation > mitosis and meiosis > meiotic recombination > DNA strand exchange > recombinase (DMC1) (1); Cell cycle organisation > mitosis and meiosis > meiotic recombination > DNA strand exchange > DMC1-recruitment protein (BRCA2) (1); Cell cycle organisation > mitosis and meiosis > meiotic recombination > DNA strand exchange > RAD51c-XRCC3 accessory DSB repair heterodimer (2); Cell cycle organisation > mitosis and meiosis > meiotic recombination > DNA strand exchange > RPA presynaptic filament assembly factor complex (9); Cell cycle organisation > mitosis and meiosis > meiotic recombination > DNA strand exchange > HOP2-MND1 presynaptic filament stabilization complex (2)

Cell cycle organisation > mitosis and meiosis > meiotic recombination > DNA strand exchange > recombinase (DMC1) (1):
- Lj5g0010655

Cell cycle organisation > mitosis and meiosis > meiotic recombination > DNA strand exchange > DMC1-recruitment protein (BRCA2) (1):
- Lj6g0012785

Cell cycle organisation > mitosis and meiosis > meiotic recombination > DNA strand exchange > RAD51c-XRCC3 accessory DSB repair heterodimer (2):
Lj3g0018034 Lj6g0018832

Cell cycle organisation > mitosis and meiosis > meiotic recombination > DNA strand exchange > RPA presynaptic filament assembly factor complex (9):
Lj1g0002656, Lj1g0021036, Lj2g0019271, Lj4g0011361, Lj4g0021262, Lj4g0022723, Lj5g0001855, Lj5g0009231, Lj6g0016995

Cell cycle organisation > mitosis and meiosis > meiotic recombination > DNA strand exchange > HOP2-MND1 presynaptic filament stabilization complex (2):
Lj2g0017011, Lj2g0004168
